development > unspecified;minor CHO metabolism > others;PS > lightreaction > photosystem II
Chlamydomonas reinhardtii, MapMan bin assignment (MapMan 3, JGI v5.5)

Parent bin: development > unspecified;minor CHO metabolism > others;PS > lightreaction
Child terms with annotated genes: development > unspecified;minor CHO metabolism > others;PS > lightreaction > photosystem II > LHC-II (1)

development > unspecified;minor CHO metabolism > others;PS > lightreaction > photosystem II > LHC-II (1):
CHLRE_07g334300v5
